L-lysine degradation via saccharopine pathway in Fulvimarina manganoxydans

Class: Amino-acid degradation. Proteins placed by automatic annotation (unreviewed entries).

Sub-pathway: glutaryl-CoA from L-lysine
Step 6 of 6: dihydrolipoyllysine-residue succinyltransferase (EC 2.3.1.61). Genes: SAMN06297251_103294 (A0A1W2A1P8)
  N(6)-[(R)-dihydrolipoyl]-L-lysyl-[protein] + succinyl-CoA = N(6)-[(R)-S(8)-succinyldihydrolipoyl]-L-lysyl-[protein] + CoA [RHEA:15213]
